UDP-α-D-galacturonate biosynthesis II (from D-galacturonate)

Organism: Nelumbo nucifera
Source: SacredlotusCyc enzyme list, placed on PMN pathways by enzyme name (computationally predicted pathway/genome database)

Identifier: PWY-4
Synonyms: UDP-D-galacturonate biosynthesis (salvage pathway)
Pathway class: UDP-sugar Biosynthesis
Linked pathways: UDP-α-D-galacturonate -> homogalacturonan biosynthesis
Evidence in the reference record: experimental
References: PMID 14479162, 13752745, 14479161

Summary (from the reference record of this pathway):
General Information: Galacturonate (GalA) is a major sugar residue of plant pectic polysaccharides and a minor component of some plant arabinogalactan proteins (Darvill et al., 1980; Yates et al., 1996). GalA is also found in various cell-surface polysaccharides of different Gram negative bacteria (for review see [PMID 15563616]). The existence of GalA is not restricted to Gram-negative bacteria being present in the capsular polysaccharide of the Gram-positive human pathogen type-I Streptococcus pneumoniae, as well as in certain polysaccharides of the Cyanobacterium spp.. The synthesis of GalA-containing polymers requires UDP-α-D-galacturonate (UDP-GalA). The formation of UDP-D-GalA occurs via two routes: a) a salvage pathway leading to the formation of UDP-D-GalA from free galacturonate (this pathway), and b) a de novo synthesis route involving the epimerisation of UDP-D-glucuronate by a UDP-D-glucuronate 4-epimerase (UDP-α-D-galacturonate biosynthesis I (from UDP-D-glucuronate)). In plants, the primary role of the sugar salvage pathways is presumed to be in the recycling of sugars derived from the turnover of macromolecules such as polysaccharides, galactolipids and proteoglycans, which have sugar components. Key Notes on the Enzymes: The galacturonokinase and UDP-D-galacturonate pyrophosphorylase activities characterizing this pathway have been found in plants from extracts of Phaseolus aureus; unfortunately, further enzymatic characterization is not available at this time.

Reaction steps:
1. aldehydo-D-galacturonate <=> D-galactopyranuronate (RXN-14753; spontaneous)
2. D-galactopyranuronate + ATP => H+ + α-D-galacturonate 1-phosphate + ADP (EC 2.7.1.44; GALACTURONOKINASE-RXN)
   enzyme: D-galacturonokinase, encoded by LOC104601587
3. H+ + α-D-galacturonate 1-phosphate + UTP => UDP-α-D-galacturonate + diphosphate (RXN-3)
   no enzyme is linked to this step in the database

Genes (1): LOC104601587
